Organism: Rhodanobacter denitrificans 2APBS1, genome GCF_000230695.2 (Gammaproteobacteria); 11 of 11 orthologous groups of one pathway present.

- IlvA, Threonine deaminase (COG1171; EC 4.3.1.19): R2APBS1_RS17775 (WP_015448983.1, 517 aa), R2APBS1_RS17865 (WP_015448999.1, 315 aa)
- IlvB, Acetolactate synthase large subunit (COG0028; EC 2.2.1.6): R2APBS1_RS17765 (WP_236127028.1, 597 aa)
- IlvH, Acetolactate synthase small subunit (COG0440; EC 2.2.1.6): R2APBS1_RS17770 (WP_007513591.1, 82 aa)
- IlvC, Ketol-acid reductoisomerase (COG0059; EC 1.1.1.86): R2APBS1_RS17760 (WP_015448981.1, 335 aa)
- IlvD, Dihydroxyacid dehydratase (COG0129; EC 4.2.1.9): R2APBS1_RS00620 (WP_015446444.1, 605 aa), R2APBS1_RS17755 (WP_015448980.1, 571 aa)
- LeuA, Isopropylmalate synthase (COG0119; EC 2.3.3.13): R2APBS1_RS06025 (WP_007510614.1, 300 aa), R2APBS1_RS17730 (WP_051061188.1, 552 aa)
- LeuC, 3-isopropylmalate dehydratase large subunit (COG0065; EC 4.2.1.33): R2APBS1_RS17740 (WP_015448979.1, 470 aa)
- LeuD, 3-isopropylmalate dehydratase small subunit (COG0066; EC 4.2.1.33): R2APBS1_RS17745 (WP_007513602.1, 193 aa)
- IlvE, Branched-chain amino acid aminotransferase (COG0115; EC 2.6.1.42): R2APBS1_RS07130 (WP_015447406.1, 275 aa), R2APBS1_RS16045 (WP_007509412.1, 305 aa), R2APBS1_RS17735 (WP_015448978.1, 333 aa)
- AspB, Alanine aminotransferase (COG0436; EC 2.6.1.2): R2APBS1_RS07465 (WP_015447450.1, 379 aa), R2APBS1_RS07570 (WP_015447464.1, 399 aa), R2APBS1_RS16935 (WP_007509775.1, 415 aa)
- TyrB, Aromatic amino acid transferase (COG1448; EC 2.6.1.57): R2APBS1_RS17400 (WP_015448922.1, 400 aa)

Pathway or system: Isoleucine, leucine, valine biosynthesis.
